7,8-dihydroneopterin triphosphate biosynthesis in Fusarium circinatum

Class: Cofactor biosynthesis. Proteins placed by automatic annotation (unreviewed entries).

Sub-pathway: 7,8-dihydroneopterin triphosphate from GTP
Step 1 of 1: GTP cyclohydrolase I (EC 3.5.4.16). Genes: FCIRC_4691 (A0A8H5U6K5)
  GTP + H2O = 7,8-dihydroneopterin 3'-triphosphate + formate + H(+) [RHEA:17473]
